Organism: Panicum hallii
Source: MapMan bin assignment (PLAZA 5.0)

Genes assigned to this bin (4):
Pahal.7G015000, Pahal.3G164400, Pahal.5G235200, Pahal.5G216100

MapMan bin: RNA biosynthesis > RNA polymerase II-dependent transcription > RNA polymerase-II phosphorylation/dephosphorylation > group-III phosphatase
Identifier: 15.3.2.4
Parent bin: RNA biosynthesis > RNA polymerase II-dependent transcription > RNA polymerase-II phosphorylation/dephosphorylation
